7,8-dihydroneopterin triphosphate biosynthesis in Nannospalax galili

Class: Cofactor biosynthesis. Proteins placed by automatic annotation (unreviewed entries).

Sub-pathway: 7,8-dihydroneopterin triphosphate from GTP
Step 1 of 1: GTP cyclohydrolase I (EC 3.5.4.16). Genes: Gch1 (A0A8C6QDS7)
  GTP + H2O = 7,8-dihydroneopterin 3'-triphosphate + formate + H(+) [RHEA:17473]
